L-leucine biosynthesis in Psychrobacter arcticus 273-4

Class: Amino-acid biosynthesis. Proteins placed by automatic annotation (unreviewed entries).

Sub-pathway: L-leucine from 3-methyl-2-oxobutanoate
Step 1 of 4: 2-isopropylmalate synthase (EC 2.3.3.13). Genes: leuA (Psyc_1229, Q4FSC9)
  3-methyl-2-oxobutanoate + acetyl-CoA + H2O = (2S)-2-isopropylmalate + CoA + H(+) [RHEA:21524]
Step 4 of 4: branched-chain-amino-acid transaminase (EC 2.6.1.42). Genes: ilvE (Psyc_1216, Q4FSE2)
  L-isoleucine + 2-oxoglutarate = (S)-3-methyl-2-oxopentanoate + L-glutamate [RHEA:24801]
  L-leucine + 2-oxoglutarate = 4-methyl-2-oxopentanoate + L-glutamate [RHEA:18321]
  L-valine + 2-oxoglutarate = 3-methyl-2-oxobutanoate + L-glutamate [RHEA:24813]
